Organism: Clavispora lusitaniae ATCC 42720. Proteins placed by automatic annotation (unreviewed entries).

Sub-pathway: L-valine from pyruvate
Step 1 of 4: acetolactate synthase (EC 2.2.1.6). Genes: CLUG_02660 (C4Y297)
  2 pyruvate + H(+) = (2S)-2-acetolactate + CO2 [RHEA:25249]
Step 2 of 4: ketol-acid reductoisomerase (NADP(+)) (EC 1.1.1.86); ketol-acid reductoisomerase [NAD(P)(+)] (EC 1.1.1.383). Genes: CLUG_01479 (C4XZU7)
  (2R)-2,3-dihydroxy-3-methylbutanoate + NADP(+) = (2S)-2-acetolactate + NADPH + H(+) [RHEA:22068]
  (2R,3R)-2,3-dihydroxy-3-methylpentanoate + NADP(+) = (S)-2-ethyl-2-hydroxy-3-oxobutanoate + NADPH + H(+) [RHEA:13493]

Not placed at a step:
Other members. Genes: CLUG_01967 (C4Y185)

Pathway: L-valine biosynthesis (amino-acid biosynthesis) in Clavispora lusitaniae ATCC 42720.
